1,6-anhydro-N-acetylmuramate degradation in Sphingomonas melonis TY

Class: Amino-sugar metabolism. Proteins placed by automatic annotation (unreviewed entries).

Member: anhydro-N-acetylmuramic acid kinase (EC 2.7.1.170). Genes: anmK (AVM11_00905, A0A154NAI0)
  1,6-anhydro-N-acetyl-beta-muramate + ATP + H2O = N-acetyl-D-muramate 6-phosphate + ADP + H(+) [RHEA:24952]
